homogalacturonan biosynthesis

Organism: Dioscorea rotundata
Source: DrotundataCyc enzyme list, placed on PMN pathways by enzyme name (computationally predicted pathway/genome database)

Reactions in order:
1. a homogalacturonan + UDP-α-D-galacturonate => a homogalacturonan + UDP (EC 2.4.1.43; 2.4.1.43-RXN)
   enzyme: UDP-D-galacturonate:1,4-a-poly-D-galacturonate 4-a-D-galacturonosyltransferase, encoded by DRNTG_08767, DRNTG_09632, DRNTG_09633, DRNTG_32896, DRNTG_09813, DRNTG_11095, DRNTG_34462, DRNTG_23491, DRNTG_12670, DRNTG_19339, DRNTG_19653, DRNTG_15607, DRNTG_15925, DRNTG_24704, DRNTG_25441, DRNTG_26113, DRNTG_21628, DRNTG_29132, DRNTG_29133, DRNTG_27716, DRNTG_28115, DRNTG_30067, DRNTG_28656, DRNTG_07420, DRNTG_07624, DRNTG_28960, DRNTG_22602, DRNTG_08073, DRNTG_08344
2. S-adenosyl-L-methionine + a homogalacturonan => methyl-esterified homogalacturonan + S-adenosyl-L-homocysteine + H+ (EC 2.1.1; RXN-2081)
   no enzyme is linked to this step in the database

Genes (29): DRNTG_08767, DRNTG_09632, DRNTG_09633, DRNTG_32896, DRNTG_09813, DRNTG_11095, DRNTG_34462, DRNTG_23491, DRNTG_12670, DRNTG_19339, DRNTG_19653, DRNTG_15607, DRNTG_15925, DRNTG_24704, DRNTG_25441, DRNTG_26113, DRNTG_21628, DRNTG_29132, DRNTG_29133, DRNTG_27716, DRNTG_28115, DRNTG_30067, DRNTG_28656, DRNTG_07420, DRNTG_07624, DRNTG_28960, DRNTG_22602, DRNTG_08073, DRNTG_08344

Identifier: PWY-1061
Synonyms: pectin biosynthesis
Pathway class: Primary Cell Wall; Polysaccharide Biosynthesis
Linked pathways: UDP-α-D-galacturonate -> UDP-α-D-galacturonate biosynthesis II (from D-galacturonate) -> UDP-α-D-galacturonate biosynthesis I (from UDP-D-glucuronate)
Evidence in the reference record: experimental
References: PMID 11554482, 11553763, 10482684, 10805450, 15563616

Summary (from the reference record of this pathway):
Homogalacturonan (HGA) is a linear chain of 1,4-linked a-D-galacturonic acid residues in which some of the carboxyl groups are methyl esterified. HGA accounts for up to 60% of the pectin found in primary cell walls of all plants. To synthesize HGA, UDP-galacturonate is formed from UDP-glucuronate in the cytosol. UDP- galacturonate is then transported into the Golgi by a proposed UDP- galacturonate:UMP antiporter. The galacturonate residue is transferred onto a growing HGA chain. Some of the newly added galacturonate residues are methyl esterifed at the C-6 carboxyl group. Vesicles containing the newly synthesized HGA are targeted to and fuse with the plasmamembrane thereby releasing the HGA into the exocellular space for subsequent incorporation into the wall.
